Pathway: Amoebiasis - Eumetopias jubatus (Steller sea lion)
KEGG pathway eju05146
Organism: Eumetopias jubatus (Steller sea lion) (Eukaryotes > Animals > Mammals > Carnivora)
Projected from a reference pathway through KEGG orthologs, so not all of it need apply to this organism.
Class: Human Diseases > Infectious disease: parasitic

## Interactions and regulation (reference wiring, genes placed by orthology)
- HSPB1 indirectly inhibits NFKB1/RELA.
- GNAQ group (GNAQ, GNA11, GNA14, GNA15) indirectly activates PLCB1 group (PLCB1, PLCB4, PLCB3, PLCB2).
- PLCB1 group activates PRKCA group (PRKCA, PRKCB, PRKCG, 114202995 [PRKCB], 114202996 [PRKCB]) via Diacylglycerol.
- GNAS/GNAL/114197962 [GNAS] indirectly activates ADCY1.
- IL1B activates IL1R1/IL1R2.
- IL1R1/IL1R2 indirectly activates NFKB1/RELA.
- The complex of CD14 + TLR2/TLR4 indirectly activates NFKB1/RELA.
- ITGB2/ITGAM activates PIK3R3 group (PIK3R3, PIK3R1, PIK3R2, PIK3CB, PIK3CA, PIK3CD).
- PIK3R3 group indirectly activates Hydrogen peroxide.
- PRDX1/114211709 [PRDX1] inhibits Hydrogen peroxide.
- SERPINB10 group (SERPINB10, SERPINB3, SERPINB13, SERPINB9, SERPINB6) inhibits 114217879 [CTSG].

## Genes
- PIK3CB (114205617): phosphatidylinositol 4,5-bisphosphate 3-kinase catalytic subunit beta isoform isoform X1 [K00922; EC 2.7.1.153]
- PIK3CA (114206954): phosphatidylinositol 4,5-bisphosphate 3-kinase catalytic subunit alpha isoform [K00922; EC 2.7.1.153]
- PIK3CD (114213130): phosphatidylinositol 4,5-bisphosphate 3-kinase catalytic subunit delta isoform isoform X1 [K00922; EC 2.7.1.153]
- 114217879: cathepsin G-like [K01319; EC 3.4.21.20]
- ARG2 (114222908): arginase-2, mitochondrial isoform X1 [K01476; EC 3.5.3.1]
- ARG1 (114225619): arginase-1 isoform X1 [K01476; EC 3.5.3.1]
- CASP3 (114206181): caspase-3 isoform X1 [K02187; EC 3.4.22.56]
- NFKB1 (114199341): nuclear factor NF-kappa-B p105 subunit isoform X1 [K02580]
- PIK3R3 (114224308): phosphatidylinositol 3-kinase regulatory subunit gamma [K02649]
- PIK3R1 (114224631): phosphatidylinositol 3-kinase regulatory subunit alpha isoform X1 [K02649]
- PIK3R2 (114226659): phosphatidylinositol 3-kinase regulatory subunit beta [K02649]
- PRKCA (114196710): protein kinase C alpha type [K02677; EC 2.7.11.13]
- TNF (114222242): tumor necrosis factor [K03156]
- C8A (114212130): complement component C8 alpha chain [K03997]
- C8B (114212140): complement component C8 beta chain [K03998]
- C8G (114201774): complement component C8 gamma chain isoform X1 [K03999]
- C9 (114204828): complement component C9 [K04000]
- PRKACA (114197723): cAMP-dependent protein kinase catalytic subunit alpha isoform X1 [K04345; EC 2.7.11.11]
- PRKACB (114208397): cAMP-dependent protein kinase catalytic subunit beta isoform X1 [K04345; EC 2.7.11.11]
- IL1R1 (114209829): interleukin-1 receptor type 1 isoform X1 [K04386]
- IL1R2 (114209782): interleukin-1 receptor type 2 isoform X1 [K04387]
- CD14 (114209490): LOW QUALITY PROTEIN: monocyte differentiation antigen CD14 [K04391]
- HSPB1 (114214416): heat shock protein beta-1 [K04455]
- IL1B (114223431): interleukin-1 beta [K04519]
- GNAS (114197913): guanine nucleotide-binding protein G(s) subunit alpha isoforms XLas isoform X1 [K04632]
- 114197962: neuroendocrine secretory protein 55 [K04632]
- GNAL (114198071): guanine nucleotide-binding protein G(olf) subunit alpha isoform X1 [K04633]
- GNAQ (114198742): guanine nucleotide-binding protein G(q) subunit alpha [K04634]
- GNA11 (114226318): guanine nucleotide-binding protein subunit alpha-11 [K04635]
- GNA14 (114198743): guanine nucleotide-binding protein subunit alpha-14 [K04636]
- GNA15 (114226230): guanine nucleotide-binding protein subunit alpha-15 [K04637]
- IFNG (114214991): interferon gamma [K04687]
- RELA (114220346): transcription factor p65 [K04735]
- IL6 (114221211): interleukin-6 isoform X1 [K05405]
- IL12A (114209150): interleukin-12 subunit alpha [K05406]
- IL12B (114211944): interleukin-12 subunit beta [K05425]
- CSF2 (114209409): granulocyte-macrophage colony-stimulating factor [K05427]
- IL10 (114221910): interleukin-10 [K05443]
- 114203885: C-X-C motif chemokine 1/2/3 [K05505]
- 114206733: C-X-C motif chemokine 1/2/3 [K05505]
- 114206753: C-X-C motif chemokine 1/2/3 [K05505]
- LAMC1 (114222807): laminin subunit gamma-1 [K05635]
- LAMB1 (114201698): laminin subunit beta-1 [K05636]
- LAMA1 (114224715): laminin subunit alpha-1 [K05637]
- LAMA2 (114225654): laminin subunit alpha-2 [K05637]
- ACTN4 (114198920): alpha-actinin-4 [K05699]
- ACTN1 (114224643): alpha-actinin-1 isoform X1 [K05699]
- VCL (114214126): vinculin isoform X1 [K05700]
- FN1 (114215923): fibronectin isoform X1 [K05717]
- PTK2 (114211152): focal adhesion kinase 1 isoform X1 [K05725; EC 2.7.10.2]
- PLCB1 (114216386): 1-phosphatidylinositol 4,5-bisphosphate phosphodiesterase beta-1 [K05858; EC 3.1.4.11]
- PLCB4 (114216392): 1-phosphatidylinositol 4,5-bisphosphate phosphodiesterase beta-4 isoform X1 [K05858; EC 3.1.4.11]
- PLCB3 (114220426): 1-phosphatidylinositol 4,5-bisphosphate phosphodiesterase beta-3 [K05858; EC 3.1.4.11]
- PLCB2 (114221305): 1-phosphatidylinositol 4,5-bisphosphate phosphodiesterase beta-2 [K05858; EC 3.1.4.11]
- COL1A1 (114201157): LOW QUALITY PROTEIN: collagen alpha-1(I) chain [K06236]
- COL1A2 (114220766): collagen alpha-2(I) chain [K06236]
- COL4A1 (114196618): collagen alpha-1(IV) chain isoform X1 [K06237]
- COL4A2 (114196641): collagen alpha-2(IV) chain [K06237]
- COL4A5 (114198341): collagen alpha-5(IV) chain isoform X1 [K06237]
- COL4A6 (114198363): collagen alpha-6(IV) chain-like [K06237]
- COL4A3 (114210819): collagen alpha-3(IV) chain [K06237]
- COL4A4 (114210852): collagen alpha-4(IV) chain [K06237]
- LAMA5 (114199288): laminin subunit alpha-5 [K06240]
- LAMA3 (114205025): laminin subunit alpha-3 isoform X1 [K06240]
- LAMA4 (114209944): laminin subunit alpha-4 [K06241]
- LAMB2 (114225019): laminin subunit beta-2 isoform X1 [K06243]
- LAMB3 (114225917): laminin subunit beta-3 [K06244]
- LAMB4 (114201704): laminin subunit beta-4 [K06245]
- LAMC2 (114222885): laminin subunit gamma-2 [K06246]
- LAMC3 (114198881): laminin subunit gamma-3 [K06247]
- CD1D (114199144): antigen-presenting glycoprotein CD1d [K06448]
- 114199165: T-cell surface glycoprotein CD1a-like isoform X1 [K06448]
- CD1E (114199170): T-cell surface glycoprotein CD1e, membrane-associated isoform X1 [K06448]
- 114199172: LOW QUALITY PROTEIN: T-cell surface glycoprotein CD1b-like [K06448]
- CD1C (114199180): T-cell surface glycoprotein CD1c [K06448]
- 114199181: T-cell surface glycoprotein CD1a-like isoform X1 [K06448]
- ITGAM (114214337): integrin alpha-M isoform X1 [K06461]
- ITGB2 (114226448): LOW QUALITY PROTEIN: integrin beta-2 [K06464]
- RAB5A (114205639): ras-related protein Rab-5A [K07887]
- RAB5B (114214936): ras-related protein Rab-5B [K07888]
- RAB5C (114201386): ras-related protein Rab-5C [K07889]
- RAB7A (114207668): ras-related protein Rab-7a [K07897; EC 3.6.5.2]
- RAB7B (114222005): ras-related protein Rab-7b [K07898]
- ADCY1 (114213699): adenylate cyclase type 1 [K08041; EC 4.6.1.1]
- CXCL8 (114206856): interleukin-8 [K10030]
- TLR2 (114210089): toll-like receptor 2 [K10159]
- TLR4 (114212737): toll-like receptor 4 isoform X1 [K10160]
- NOS2 (114214012): nitric oxide synthase, inducible isoform X1 [K13241; EC 1.14.13.39]
- 114211709: peroxiredoxin-1 [K13279; EC 1.11.1.24]
- PRDX1 (114224292): peroxiredoxin-1 [K13279; EC 1.11.1.24]
- TGFB1 (114202548): transforming growth factor beta-1 proprotein isoform X1 [K13375]
- TGFB2 (114210508): transforming growth factor beta-2 proprotein isoform X1 [K13376]
- TGFB3 (114207516): transforming growth factor beta-3 proprotein isoform X1 [K13377]
- SERPINB10 (114208856): serpin B [K13963]
- SERPINB3 (114208924): serpin B [K13963]
- SERPINB13 (114208930): serpin B [K13963]
- SERPINB9 (114223893): serpin B [K13963]
- SERPINB6 (114223915): serpin B [K13963]
- 114210681: pore-forming peptide ameobapore [K13973]
- PRKCB (114198767): protein kinase C beta type isoform X1 [K19662; EC 2.7.11.13]
- 114202995: protein kinase C alpha type-like [K19662; EC 2.7.11.13]
- 114202996: protein kinase C alpha type-like [K19662; EC 2.7.11.13]
- PRKCG (114201798): protein kinase C gamma type isoform X1 [K19663; EC 2.7.11.13]
- COL3A1 (114223815): collagen alpha-1(III) chain [K19720]
